Organism: Secale cereale
Source: MapMan bin assignment (PLAZA 5.0)

Genes assigned to this bin (2):
- GWHGASIY020577
- GWHGASIY038510

MapMan bin: DNA damage response > nucleotide excision repair (NER) > global genome nucleotide excision repair (GG-NER) > DNA repair protein (XPC)
Identifier: 14.6.1.2
Parent bin: DNA damage response > nucleotide excision repair (NER) > global genome nucleotide excision repair (GG-NER)
